Organism: Phyllostachys edulis
Source: MapMan bin assignment (PLAZA 5.0)

Genes assigned to this bin (2):
- PH02Gene44737
- PH02Gene04550

MapMan bin: Protein biosynthesis > translation initiation > Pre-Initiation Complex (PIC) module > eIF3 mRNA-to-PIC binding complex > component eIF3e
Identifier: 17.4.1.3.5
Parent bin: Protein biosynthesis > translation initiation > Pre-Initiation Complex (PIC) module > eIF3 mRNA-to-PIC binding complex
